Pathway: Biosynthesis of unsaturated fatty acids - Mycobacterium shottsii
KEGG pathway msho01040
Organism: Mycobacterium shottsii (Prokaryotes > Bacteria > Actinomycetota > Mycobacterium)
Derived from the reference map by orthology, which does not show that the pathway is active here.
Class: Metabolism > Lipid metabolism

[Reactions]
  (6Z,9Z,12Z,15Z,18Z,21Z)-Tetracosahexaenoyl-CoA => (2E,6Z,9Z,12Z,15Z,18Z,21Z)-Tetracosaheptaenoyl-CoA. (6Z,9Z,12Z,15Z,18Z,21Z)-Tetracosahexaenoyl-CoA + Oxygen <=> (2E,6Z,9Z,12Z,15Z,18Z,21Z)-Tetracosaheptaenoyl-CoA + Hydrogen peroxide (R07934, EC 1.3.3.6). Catalysed by acyl-CoA oxidase: MSHO_33340.
  (6Z,9Z,12Z,15Z,18Z)-Tetracosapentaenoyl-CoA => (2E,6Z,9Z,12Z,15Z,18Z)-Tetracosahexaenoyl-CoA. (6Z,9Z,12Z,15Z,18Z)-Tetracosapentaenoyl-CoA + Oxygen <=> (2E,6Z,9Z,12Z,15Z,18Z)-Tetracosahexaenoyl-CoA + Hydrogen peroxide (R07950, EC 1.3.3.6). Catalysed by acyl-CoA oxidase: MSHO_33340.
  Palmitoyl-CoA => Hexadecanoic acid. Palmitoyl-CoA + H2O <=> CoA + Hexadecanoic acid (R01274, EC 3.1.2.2, 3.1.2.20, 3.1.2.-). Catalysed by acyl-CoA thioesterase I: MSHO_28160; acyl-CoA thioesterase II: tesB1 (MSHO_36480), tesB2 (MSHO_50650).
  Octadecanoyl-[acyl-carrier protein] => Oleoyl-[acyl-carrier protein]. Octadecanoyl-[acyl-carrier protein] + 2 Reduced ferredoxin + Oxygen + 2 H+ <=> Oleoyl-[acyl-carrier protein] + 2 Oxidized ferredoxin + 2 H2O (R03370, EC 1.14.19.2). Catalysed by acyl-[acyl-carrier protein] desaturase: desA1 (MSHO_21160), MSHO_32390; acyl-[acyl-carrier protein] desaturase: desA2 (MSHO_01470).
  Links Stearoyl-CoA and Oleoyl-CoA. Stearoyl-CoA + NADPH + H+ + Oxygen <=> Oleoyl-CoA + NADP+ + 2 H2O (R12048, EC 1.14.19.-). Catalysed by NADPH-dependent stearoyl-CoA 9-desaturase: MSHO_13860, MSHO_54450, MSHO_59920, MSHO_59930; stearoyl-CoA 9-desaturase NADPH oxidoreductase: MSHO_13850, MSHO_59940.

[Compounds on the reference map, across all species]
Palmitoyl-CoA; Arachidonate; Hexadecanoic acid; Stearoyl-CoA; Oleoyl-CoA; (9Z)-Octadecenoic acid; Oleoyl-[acyl-carrier protein]; Octadecanoic acid; Linoleate; Eicosanoyl-CoA; Linoleoyl-CoA; Arachidonyl-CoA; gamma-Linolenoyl-CoA; Dihomo-gamma-linolenate; 8,11,14-Eicosatrienoyl-CoA; Octadecanoyl-[acyl-carrier protein]; Hexadecanoyl-[acp]; Icosanoic acid; (6Z,9Z,12Z)-Octadecatrienoic acid; (9Z,12Z,15Z)-Octadecatrienoic acid; (5Z,8Z,11Z,14Z,17Z)-Icosapentaenoic acid; (4Z,7Z,10Z,13Z,16Z,19Z)-Docosahexaenoic acid; Docosanoic acid; Erucic acid; Tetracosanoic acid; (15Z)-Tetracosenoic acid; Linoleoyl-[acyl-carrier protein]; alpha-Linolenoyl-ACP; (9Z,12Z,15Z)-Octadecatrienoyl-CoA; (6Z,9Z,12Z,15Z)-Octadecatetraenoyl-CoA; (8Z,11Z,14Z,17Z)-Icosatetraenoyl-CoA; (5Z,8Z,11Z,14Z,17Z)-Icosapentaenoyl-CoA; (7Z,10Z,13Z,16Z,19Z)-Docosapentaenoyl-CoA; (9Z,12Z,15Z,18Z,21Z)-Tetracosapentaenoyl-CoA; (6Z,9Z,12Z,15Z,18Z,21Z)-Tetracosahexaenoyl-CoA; (4Z,7Z,10Z,13Z,16Z,19Z)-Docosahexaenoyl-CoA; (7Z,10Z,13Z,16Z)-Docosatetraenoyl-CoA; (9Z,12Z,15Z,18Z)-Tetracosatetraenoyl-CoA; (6Z,9Z,12Z,15Z,18Z)-Tetracosapentaenoyl-CoA; (4Z,7Z,10Z,13Z,16Z)-Docosapentaenoyl-CoA; (11Z,14Z,17Z)-Icosatrienoyl-CoA; (11Z,14Z)-Icosadienoyl-CoA; (7Z,10Z,13Z,16Z,19Z)-Docosapentaenoic acid; Icosatrienoic acid; Icosadienoic acid; Icosenoic acid; Adrenic acid; Docosanoyl-CoA; Tetracosanoyl-CoA; Icosenoyl-CoA; Docosenoyl-CoA; Tetracosenoyl-CoA; (13Z,16Z)-Docosadienoic acid; (13Z,16Z)-Docosadienoyl-CoA; Ximenoyl-CoA; Palmitoleoyl-CoA; Cerotoyl-CoA; Montanoyl-CoA; (6Z,9Z)-Octadecadienoyl-CoA; (8Z,11Z)-Icosadienoyl-CoA; (5Z,8Z,11Z)-Icosatrienoyl-CoA; (7Z,10Z,13Z)-Docosatrienoyl-CoA; Sapienoyl-CoA; cis-Vaccenoyl-CoA; Paullinoyl-CoA; (11Z,14Z,17Z,20Z,23Z)-Hexacosapentaenoyl-CoA; (13Z,16Z,19Z,22Z,25Z)-Octacosapentaenoyl-CoA; (8Z,11Z,14Z,17Z,20Z,23Z)-Hexacosahexaenoyl-CoA; (10Z,13Z,16Z,19Z,22Z,25Z)-Octacosahexaenoyl-CoA; (11Z,14Z,17Z,20Z)-Hexacosatetraenoyl-CoA; (13Z,16Z,19Z,22Z)-Octacosatetraenoyl-CoA; (8Z,11Z,14Z,17Z,20Z)-Hexacosapentaenoyl-CoA; (10Z,13Z,16Z,19Z,22Z)-Octacosapentaenoyl-CoA; (6Z,9Z)-Hexadecadienoyl-CoA
